Dimethylallyl diphosphate biosynthesis in Nocardioides dokdonensis FR1436

Class: Isoprenoid biosynthesis. Proteins placed by automatic annotation (unreviewed entries).

Sub-pathway: dimethylallyl diphosphate from (2E)-4-hydroxy-3-methylbutenyl diphosphate
Step 1 of 1: 4-hydroxy-3-methylbut-2-enyl diphosphate reductase (EC 1.17.7.4). Genes: ispH (I601_2069, A0A1A9GJI6)
  dimethylallyl diphosphate + 2 oxidized [2Fe-2S]-[ferredoxin] + H2O = (2E)-4-hydroxy-3-methylbut-2-enyl diphosphate + 2 reduced [2Fe-2S]-[ferredoxin] + 2 H(+) [RHEA:24825]
  isopentenyl diphosphate + 2 oxidized [2Fe-2S]-[ferredoxin] + H2O = (2E)-4-hydroxy-3-methylbut-2-enyl diphosphate + 2 reduced [2Fe-2S]-[ferredoxin] + 2 H(+) [RHEA:24488]

Sub-pathway: dimethylallyl diphosphate from isopentenyl diphosphate
Step 1 of 1: isopentenyl-diphosphate Delta-isomerase (EC 5.3.3.2). Genes: idi (I601_3785, A0A1A9GPF8)
  isopentenyl diphosphate = dimethylallyl diphosphate [RHEA:23284]
